UMP biosynthesis via salvage pathway in Flavobacterium johnsoniae UW101

Class: Pyrimidine metabolism. Proteins placed by automatic annotation (unreviewed entries).

Sub-pathway: UMP from uridine
Step 1 of 1: uridine/cytidine kinase (EC 2.7.1.48). Genes: Fjoh_0011 (A5FP18)
  uridine + ATP = UMP + ADP + H(+) [RHEA:16825]
  cytidine + ATP = CMP + ADP + H(+) [RHEA:24674]
